Pathway: Arachidonic acid metabolism - Neodiprion lecontei (redheaded pine sawfly)
KEGG pathway nlo00590
Organism: Neodiprion lecontei (redheaded pine sawfly) (Eukaryotes > Animals > Insects > Hymenoptera)
The steps and any description are KEGG's general ones. This genome's genes are matched to them by orthology.
Class: Metabolism > Lipid metabolism

[Reactions]
  Phosphatidylcholine <=> Arachidonate. Phosphatidylcholine + H2O <=> 1-Acyl-sn-glycero-3-phosphocholine + Arachidonate (R01317, EC 3.1.1.4). Catalysed by secretory phospholipase A2: 107227357, GXIVsPLA2 (107222011), 107224726, 107225462; calcium-independent phospholipase A2: iPLA2-VIA (107225977), 107225978.
  Prostaglandin F2alpha => 15-Keto-prostaglandin F2alpha. Prostaglandin F2alpha + NAD+ <=> 15-Keto-prostaglandin F2alpha + NADH + H+ (R02683, EC 1.1.1.141). Catalysed by 15-hydroxyprostaglandin dehydrogenase (NAD): 124295425, 124295426, 107221452, 124295447, 107221443, 107221445, 107221449, 107221450, 107221468, 107217523.
  Prostaglandin H2 <=> Prostaglandin E2 (R02265, EC 5.3.99.3). Catalysed by microsomal prostaglandin-E synthase 2: Su(P) (107221623); cytosolic prostaglandin-E synthase: p23 (107224338).
  Prostaglandin E2 => (5Z,13E)-11alpha-Hydroxy-9,15-dioxoprost-5,13-dienoate. Prostaglandin E2 + NAD+ <=> (5Z,13E)-11alpha-Hydroxy-9,15-dioxoprost-5,13-dienoate + NADH + H+ (R02580, EC 1.1.1.141). Catalysed by 15-hydroxyprostaglandin dehydrogenase (NAD): 124295425, 124295426, 107221452, 124295447, 107221443, 107221445, 107221449, 107221450, 107221468, 107217523.
  (5Z,13E)-11alpha-Hydroxy-9,15-dioxoprost-5,13-dienoate => (5Z)-11alpha-Hydroxy-9,15-dioxoprostanoate. (5Z)-11alpha-Hydroxy-9,15-dioxoprostanoate + NAD+ <=> (5Z,13E)-11alpha-Hydroxy-9,15-dioxoprost-5,13-dienoate + NADH + H+ (R04556, EC 1.3.1.48). Catalysed by prostaglandin reductase 1: 107225640, 107225641, 107225642, 107225643, 107225644.
  (5Z,13E)-11alpha-Hydroxy-9,15-dioxoprost-5,13-dienoate => (5Z)-11alpha-Hydroxy-9,15-dioxoprostanoate. (5Z)-11alpha-Hydroxy-9,15-dioxoprostanoate + NADP+ <=> (5Z,13E)-11alpha-Hydroxy-9,15-dioxoprost-5,13-dienoate + NADPH + H+ (R04557, EC 1.3.1.48). Catalysed by prostaglandin reductase 1: 107225640, 107225641, 107225642, 107225643, 107225644.
  Prostaglandin E2 => Prostaglandin F2alpha. Prostaglandin F2alpha + NADP+ <=> Prostaglandin E2 + NADPH + H+ (R02581, EC 1.1.1.184, 1.1.1.189). Catalysed by carbonyl reductase 1: 107223515, 107223521, 107223522; carbonyl reductase 3: 107223516.
  Prostaglandin H2 <=> Prostaglandin D2 (R02266, EC 5.3.99.2). Catalysed by prostaglandin-H2 D-isomerase / glutathione transferase: 124295172, 107225066, 107223826, 107223827, 107225078, 107225080.
  Prostaglandin H2 => Prostaglandin F2alpha. Thioredoxin + Prostaglandin H2 <=> Thioredoxin disulfide + Prostaglandin F2alpha (R09506, EC 1.11.1.20). Catalysed by prostamide/prostaglandin F2alpha synthase: 107224332.
  15(S)-HPETE => (15S)-15-Hydroxy-5,8,11-cis-13-trans-eicosatetraenoate. 2 Glutathione + 15(S)-HPETE <=> Glutathione disulfide + (15S)-15-Hydroxy-5,8,11-cis-13-trans-eicosatetraenoate + H2O (R07035, EC 1.11.1.12). Catalysed by phospholipid-hydroperoxide glutathione peroxidase: 107223532.
  Leukotriene A4 => Leukotriene B4. Leukotriene A4 + H2O <=> Leukotriene B4 (R03057, EC 3.3.2.6). Catalysed by leukotriene-A4 hydrolase: 107225716.
  Leukotriene B4 => 12-Keto-leukotriene B4. Leukotriene B4 + NAD+ <=> 12-Keto-leukotriene B4 + H+ + NADH (R03863, EC 1.3.1.48). Catalysed by prostaglandin reductase 1: 107225640, 107225641, 107225642, 107225643, 107225644.
  Leukotriene B4 => 12-Keto-leukotriene B4. Leukotriene B4 + NADP+ <=> 12-Keto-leukotriene B4 + H+ + NADPH (R03864, EC 1.3.1.48). Catalysed by prostaglandin reductase 1: 107225640, 107225641, 107225642, 107225643, 107225644.
  Leukotriene C4 => Leukotriene D4. Leukotriene C4 + H2O <=> Leukotriene D4 + L-Glutamate (R09875, EC 3.4.19.14). Catalysed by gamma-glutamyltranspeptidase / glutathione hydrolase / leukotriene-C4 hydrolase: 107217064, 107219301.
  5(S)-HPETE => 5(S)-HETE. 2 Glutathione + 5(S)-HPETE <=> Glutathione disulfide + 5(S)-HETE + H2O (R07034, EC 1.11.1.12). Catalysed by phospholipid-hydroperoxide glutathione peroxidase: 107223532.
  12(S)-HPETE => 12(S)-HETE. 2 Glutathione + 12(S)-HPETE <=> Glutathione disulfide + 12(S)-HETE + H2O (R13043, EC 1.11.1.12). Catalysed by phospholipid-hydroperoxide glutathione peroxidase: 107223532.
